LPS O-antigen biosynthesis in Alkalilimnicola ehrlichii

Class: Bacterial outer membrane biogenesis. Proteins placed by automatic annotation (unreviewed entries).

Member: dTDP-4-dehydrorhamnose reductase (EC 1.1.1.133). Genes: CAL65_10025 (A0A3E0WWT9)
  dTDP-beta-L-rhamnose + NADP(+) = dTDP-4-dehydro-beta-L-rhamnose + NADPH + H(+) [RHEA:21796]
